Oxidative phosphorylation - Bartonella krasnovii OE 1-1
KEGG pathway barn00190
Organism: Bartonella krasnovii OE 1-1 (Prokaryotes > Bacteria > Alphaproteobacteria > Bartonella)
The steps and any description are KEGG's general ones. This genome's genes are matched to them by orthology.
Class: Metabolism > Energy metabolism

Reactions
- Succinate + Quinone => Fumarate + Hydroquinone. Quinone + Succinate <=> Hydroquinone + Fumarate (R02164, EC 1.3.5.1). Catalysed by succinate dehydrogenase flavoprotein subunit: D1092_08205; succinate dehydrogenase iron-sulfur subunit: D1092_08200; succinate dehydrogenase cytochrome b subunit: sdhC (D1092_08215); succinate dehydrogenase membrane anchor subunit: sdhD (D1092_08210).
- Ubiquinone + NADH + H+ => Ubiquinol + NAD+. Ubiquinone + NADH + H+ + 4 H+ <=> Ubiquinol + NAD+ + 4 H+ (R11945, EC 7.1.1.2). Catalysed by NADH-quinone oxidoreductase subunit A: D1092_03975; NADH-quinone oxidoreductase subunit B: D1092_03980; NADH-quinone oxidoreductase subunit C: D1092_03985; NADH-quinone oxidoreductase subunit D: D1092_03990; NADH-quinone oxidoreductase subunit E: nuoE (D1092_03995); NADH-quinone oxidoreductase subunit F: nuoF (D1092_04000); NADH-quinone oxidoreductase subunit G: D1092_04005; NADH-quinone oxidoreductase subunit H: nuoH (D1092_04010); NADH-quinone oxidoreductase subunit I: nuoI (D1092_04015); NADH-quinone oxidoreductase subunit J: D1092_04020; NADH-quinone oxidoreductase subunit K: nuoK (D1092_04025); NADH-quinone oxidoreductase subunit L: nuoL (D1092_04030); NADH-quinone oxidoreductase subunit M: D1092_04035; NADH-quinone oxidoreductase subunit N: nuoN (D1092_04040).

Other genes on the map
- petA (D1092_01720): ubiquinol-cytochrome c reductase iron-sulfur subunit [K00411; EC 7.1.1.8]
- D1092_01725: cytochrome bc complex cytochrome b subunit [K00412]
- D1092_01730: cytochrome c1 [K00413]
- D1092_01355: protoheme IX farnesyltransferase [K02257; EC 2.5.1.141]
- cyoD (D1092_00040): cytochrome o ubiquinol oxidase subunit IV [K02300]
- D1092_04870: heme A synthase [K02259; EC 1.17.99.9]
- D1092_00035: cytochrome (ubi)quinol oxidase subunit III [K02299]
- cyoB (D1092_00030): cytochrome o ubiquinol oxidase subunit I [K02298; EC 7.1.1.3]
- cyoA (D1092_00025): ubiquinol oxidase subunit II [K02297; EC 7.1.1.3]
- D1092_00645: cytochrome c family protein [K08738]
- D1092_07895: F0F1 ATP synthase subunit alpha [K02111; EC 7.1.2.2, 7.2.2.1]
- atpD (D1092_07885): F0F1 ATP synthase subunit beta [K02112; EC 7.1.2.2, 7.2.2.1]
- D1092_07890: F0F1 ATP synthase subunit gamma [K02115]
- D1092_07900: F0F1 ATP synthase subunit delta [K02113]
- atpC (D1092_07880): ATP synthase F1 subunit epsilon [K02114]
- D1092_01165: F0F1 ATP synthase subunit A [K02108]
- D1092_01175: F0F1 ATP synthase subunit B [K02109]
- D1092_01180: F0F1 ATP synthase subunit B [K02109]
- D1092_01170: F0F1 ATP synthase subunit C [K02110]
- D1092_00310: inorganic diphosphatase [K01507; EC 3.6.1.1]
- D1092_03375: RNA degradosome polyphosphate kinase [K00937; EC 2.7.4.1]

Modules complete in this genome
- NADH:quinone oxidoreductase, prokaryotes (M00144)
- Succinate dehydrogenase, prokaryotes (M00149)
- Cytochrome bc1 complex respiratory unit (M00151)
- Cytochrome o ubiquinol oxidase (M00417)
- F-type ATPase, prokaryotes and chloroplasts (M00157)
